A KEGG organism pathway
Organism: Roseburia intestinalis XB6B4 (Prokaryotes > Bacteria > Clostridia > Roseburia)
Projected from a reference pathway through KEGG orthologs, so not all of it need apply to this organism.

[Reactions]
Hydrogen selenide => Selenophosphoric acid. ATP + Hydrogen selenide + H2O <=> AMP + Selenophosphoric acid + Orthophosphate (R03595, EC 2.7.9.3). Catalysed by selenide, water dikinase: RO1_42540.
Selenate => Adenylyl selenate. ATP + Selenate <=> Diphosphate + Adenylyl selenate (R04929, EC 2.7.7.4). Catalysed by sulfate adenylyltransferase subunit 1: RO1_37210; sulfate adenylyltransferase subunit 2: RO1_37200.
L-Selenocysteine => L-Selenocystathionine. O-Phosphorylhomoserine + L-Selenocysteine <=> L-Selenocystathionine + Orthophosphate (R04944, EC 2.5.1.48). Catalysed by cystathionine gamma-synthase: RO1_07660.
L-Selenocystathionine => Selenohomocysteine. L-Selenocystathionine + H2O <=> Selenohomocysteine + Ammonia + Pyruvate (R04941, EC 4.4.1.13). Catalysed by cysteine-S-conjugate beta-lyase: RO1_12720, RO1_40000.
Selenohomocysteine => L-Selenomethionine. Selenohomocysteine + 5-Methyltetrahydropteroyltri-L-glutamate <=> L-Selenomethionine + Tetrahydropteroyltri-L-glutamate (R09365, EC 2.1.1.13). Catalysed by 5-methyltetrahydrofolate--homocysteine methyltransferase: RO1_22390.
L-Selenomethionine => Selenomethionyl-tRNA(Met). ATP + L-Selenomethionine + tRNA(Met) <=> AMP + Diphosphate + Selenomethionyl-tRNA(Met) (R04773, EC 6.1.1.10). Catalysed by methionyl-tRNA synthetase: RO1_00860.
L-Selenocysteine => L-Selenocystathionine. O-Succinyl-L-homoserine + L-Selenocysteine <=> L-Selenocystathionine + Succinate (R04946, EC 2.5.1.48). Catalysed by cystathionine gamma-synthase: RO1_07660.
Selenite => Hydrogen selenide. Hydrogen selenide + 3 NADP+ + 3 H2O <=> Selenite + 3 NADPH + 5 H+ (R03596, EC 1.8.1.9). Catalysed by thioredoxin reductase (NADPH): RO1_25220.
Methylselenic acid => Methaneselenol. 2 NADPH + 2 H+ + Methylselenic acid <=> 2 NADP+ + 2 H2O + Methaneselenol (R09372, EC 1.8.1.9). Catalysed by thioredoxin reductase (NADPH): RO1_25220.

The pathway described above: Selenocompound metabolism - Roseburia intestinalis XB6B4
KEGG pathway rix00450
Class: Metabolism > Metabolism of other amino acids
